L-tyrosine biosynthesis in Streptomyces carminius

Class: Amino-acid biosynthesis. Proteins placed by automatic annotation (unreviewed entries).

Sub-pathway: (4-hydroxyphenyl)pyruvate from prephenate (NAD(+) route)
Step 1 of 1: prephenate dehydrogenase (EC 1.3.1.12). Genes: CUT44_24485 (A0A2M8LSC0)
  prephenate + NAD(+) = 3-(4-hydroxyphenyl)pyruvate + CO2 + NADH [RHEA:13869]
